Peptidoglycan biosynthesis in Dyella solisilvae

Class: Cell wall biogenesis. Proteins placed by automatic annotation (unreviewed entries).

Member: D-alanine--D-alanine ligase (EC 6.3.2.4). Genes: ddl (DVT68_07535, A0A370K6V6)
  2 D-alanine + ATP = D-alanyl-D-alanine + ADP + phosphate + H(+) [RHEA:11224]
Member: UDP-N-acetylmuramate dehydrogenase (EC 1.3.1.98). Genes: murB (DVT68_02335, A0A370KD99)
  UDP-N-acetyl-alpha-D-muramate + NADP(+) = UDP-N-acetyl-3-O-(1-carboxyvinyl)-alpha-D-glucosamine + NADPH + H(+) [RHEA:12248]
Member: UDP-N-acetylmuramoyl-L-alanine--D-glutamate ligase (EC 6.3.2.9); UDP-N-acetylmuramoyl-L-alanine--L-glutamate ligase (EC 6.3.2.53). Genes: murD2 (DVT68_15155, A0A370K597)
  UDP-N-acetyl-alpha-D-muramoyl-L-alanine + D-glutamate + ATP = UDP-N-acetyl-alpha-D-muramoyl-L-alanyl-D-glutamate + ADP + phosphate + H(+) [RHEA:16429]
  UDP-N-acetyl-alpha-D-muramoyl-L-alanine + L-glutamate + ATP = UDP-N-acetyl-alpha-D-muramoyl-L-alanyl-L-glutamate + ADP + phosphate + H(+) [RHEA:58816]
Member: UDP-N-acetylglucosamine 1-carboxyvinyltransferase (EC 2.5.1.7). Genes: murA (DVT68_15370, A0A370K4S8)
  phosphoenolpyruvate + UDP-N-acetyl-alpha-D-glucosamine = UDP-N-acetyl-3-O-(1-carboxyvinyl)-alpha-D-glucosamine + phosphate [RHEA:18681]
Member: UDP-N-acetylmuramate--L-alanine ligase (EC 6.3.2.8). Genes: murC (DVT68_07540, A0A370K6W0)
  UDP-N-acetyl-alpha-D-muramate + L-alanine + ATP = UDP-N-acetyl-alpha-D-muramoyl-L-alanine + ADP + phosphate + H(+) [RHEA:23372]
Member: UDP-N-acetylmuramoyl-L-alanyl-D-glutamate--2,6-diaminopimelate ligase (EC 6.3.2.13). Genes: murE (DVT68_07565, A0A370K6V9)
  UDP-N-acetyl-alpha-D-muramoyl-L-alanyl-D-glutamate + meso-2,6-diaminopimelate + ATP = UDP-N-acetyl-alpha-D-muramoyl-L-alanyl-gamma-D-glutamyl-meso-2,6-diaminopimelate + ADP + phosphate + H(+) [RHEA:23676]
Member: peptidoglycan glycosyltransferase (EC 2.4.99.28). Genes: mrdB (DVT68_19715, A0A370K2F8), mrcB (DVT68_15230, A0A370K591), ftsW (DVT68_07550, A0A370K6W5), mtgA (DVT68_06305, A0A370KCQ5)
  [GlcNAc-(1->4)-Mur2Ac(oyl-L-Ala-gamma-D-Glu-L-Lys-D-Ala-D-Ala)](n)-di-trans,octa-cis-undecaprenyl diphosphate + beta-D-GlcNAc-(1->4)-Mur2Ac(oyl-L-Ala-gamma-D-Glu-L-Lys-D-Ala-D-Ala)-di-trans,octa-cis-undecaprenyl diphosphate = [GlcNAc-(1->4)-Mur2Ac(oyl-L-Ala-gamma-D-Glu-L-Lys-D-Ala-D-Ala)](n+1)-di-trans,octa-cis-undecaprenyl diphosphate + di-trans,octa-cis-undecaprenyl diphosphate + H(+) [RHEA:23708]
Member: UDP-N-acetylmuramoyl-tripeptide--D-alanyl-D-alanine ligase (EC 6.3.2.10). Genes: murF (DVT68_07560, A0A370K8M4)
  D-alanyl-D-alanine + UDP-N-acetyl-alpha-D-muramoyl-L-alanyl-gamma-D-glutamyl-meso-2,6-diaminopimelate + ATP = UDP-N-acetyl-alpha-D-muramoyl-L-alanyl-gamma-D-glutamyl-meso-2,6-diaminopimeloyl-D-alanyl-D-alanine + ADP + phosphate + H(+) [RHEA:28374]
Member: phospho-N-acetylmuramoyl-pentapeptide-transferase (EC 2.7.8.13). Genes: mraY (DVT68_07555, A0A370K6X2)
  UDP-N-acetyl-alpha-D-muramoyl-L-alanyl-gamma-D-glutamyl-meso-2,6-diaminopimeloyl-D-alanyl-D-alanine + di-trans,octa-cis-undecaprenyl phosphate = di-trans,octa-cis-undecaprenyl diphospho-N-acetyl-alpha-D-muramoyl-L-alanyl-D-glutamyl-meso-2,6-diaminopimeloyl-D-alanyl-D-alanine + UMP [RHEA:28386]
Member: undecaprenyldiphospho-muramoylpentapeptide beta-N-acetylglucosaminyltransferase (EC 2.4.1.227). Genes: murG (DVT68_07545, A0A370K7F1)
  di-trans,octa-cis-undecaprenyl diphospho-N-acetyl-alpha-D-muramoyl-L-alanyl-D-glutamyl-meso-2,6-diaminopimeloyl-D-alanyl-D-alanine + UDP-N-acetyl-alpha-D-glucosamine = di-trans,octa-cis-undecaprenyl diphospho-[N-acetyl-alpha-D-glucosaminyl-(1->4)]-N-acetyl-alpha-D-muramoyl-L-alanyl-D-glutamyl-meso-2,6-diaminopimeloyl-D-alanyl-D-alanine + UDP + H(+) [RHEA:31227]
Member: UDP-N-acetyl-alpha-D-muramoyl-L-alanyl-L-glutamate epimerase (EC 5.1.1.23). Genes: murL (DVT68_15150, A0A370K4T3)
  UDP-N-acetyl-alpha-D-muramoyl-L-alanyl-L-glutamate + ATP + H2O = UDP-N-acetyl-alpha-D-muramoyl-L-alanyl-D-glutamate + AMP + diphosphate + H(+) [RHEA:58812]
Other members. Genes: DVT68_19730 (A0A370K2F4), mrdA (DVT68_19710, A0A370K2J2), ftsI (DVT68_07570, A0A370K6Z0), mviN (DVT68_02690, A0A370KAT1)
